Biotin biosynthesis in SAR202 cluster bacterium JH1073

Genome GCA_029593915.1 (Chloroflexota); 3 of 8 orthologous groups present.

- UbiE, Ubiquinone/menaquinone biosynthesis C-methylase UbiE/MenG (COG2226): GKO48_00085 (WFG38075.1, 100 aa), GKO48_00090 (WFG38076.1, 155 aa), GKO48_02080 (WFG38441.1, 275 aa), GKO48_02085 (WFG38442.1, 285 aa), GKO48_03750 (WFG38757.1, 268 aa), GKO48_04045 (WFG38814.1, 247 aa), GKO48_04165 (WFG38838.1, 262 aa), GKO48_04235 (WFG38852.1, 254 aa), GKO48_04250 (WFG38855.1, 194 aa), GKO48_05530 (WFG39101.1, 296 aa), GKO48_06650 (WFG39310.1, 350 aa), GKO48_09910 (WFG39918.1, 276 aa), GKO48_09985 (WFG39930.1, 285 aa), GKO48_10770 (WFG40081.1, 191 aa), GKO48_12455 (WFG40818.1, 243 aa), GKO48_13830 (WFG40636.1, 228 aa), GKO48_13865 (WFG40642.1, 232 aa)
- BioA, Adenosylmethionine-8-amino-7-oxononanoate aminotransferase (COG0161; EC 2.6.1.62): GKO48_03295 (WFG38671.1, 460 aa), GKO48_13950 (WFG40657.1, 461 aa), GKO48_13960 (WFG40659.1, 462 aa)
  (8S)-8-amino-7-oxononanoate + S-adenosyl-L-methionine = S-adenosyl-4-methylsulfanyl-2-oxobutanoate + (7R,8S)-7,8-diammoniononanoate
- BirA2, Biotin-protein ligase (COG0340; EC 6.3.4.15): GKO48_08960 (WFG39740.1, 287 aa)
  biotin + L-lysyl-[protein] + ATP = N(6)-biotinyl-L-lysyl-[protein] + AMP + diphosphate + H(+)
Not found in this genome: CypX (COG2124), BioW (COG1424), BioF (COG0156), BioD (COG0132), BioB (COG0502)
